# Toluene degradation - Mumia sp. ZJ1417
KEGG pathway muz00623
Organism: Mumia sp. ZJ1417 (Prokaryotes > Bacteria > Actinomycetota > Mumia)
Genes are placed on KEGG's reference pathway by orthology. The organism may not use every step.
Class: Metabolism > Xenobiotics biodegradation and metabolism

[Toluene degradation, toluene => benzoate (module M00538, partly present)]
1) Toluene => Benzyl alcohol. Reaction R02550. No gene is listed for this step.
2) Benzyl alcohol => Benzaldehyde. Benzyl alcohol + NAD+ <=> Benzaldehyde + NADH + H+ (R01763, EC 1.1.1.90). Catalysed by aryl-alcohol dehydrogenase: H4N58_01990, H4N58_15300.
3) Benzaldehyde => Benzoate. Benzaldehyde + NAD+ + H2O <=> Benzoate + NADH + H+ (R01419, EC 1.2.1.28). Catalysed by benzaldehyde dehydrogenase (NAD): H4N58_00635.

[Further reactions]
- 3-Hydroxybenzaldehyde => 3-Hydroxybenzoate. 3-Hydroxybenzaldehyde + NAD+ + H2O <=> 3-Hydroxybenzoate + NADH + H+ (R07667, EC 1.2.1.28). Catalysed by benzaldehyde dehydrogenase (NAD): H4N58_00635.
- 4-Hydroxybenzaldehyde => 4-Hydroxybenzoate. 4-Hydroxybenzaldehyde + NAD+ + H2O <=> 4-Hydroxybenzoate + NADH + H+ (R01293, EC 1.2.1.28). Catalysed by benzaldehyde dehydrogenase (NAD): H4N58_00635.
- 3-Chloro-2-methyldienelactone => 3-Chloro-2-methylmaleylacetate. 3-Chloro-2-methyldienelactone + H2O <=> 3-Chloro-2-methylmaleylacetate (R09220, EC 3.1.1.45). Catalysed by carboxymethylenebutenolidase: H4N58_17225.
- 2-Chloro-5-methyl-cis-dienelactone => 2-Chloro-5-methylmaleylacetate. 2-Chloro-5-methyl-cis-dienelactone + H2O <=> 2-Chloro-5-methylmaleylacetate (R09222, EC 3.1.1.45). Catalysed by carboxymethylenebutenolidase: H4N58_17225.
